Sox1
Organism: Mus musculus (translated from human by orthology)
Identifier: P53783
Protein name: Transcription factor SOX-1

Regulation collected from pathway and interaction resources:
Nanog (Homeobox protein NANOG) induces transcription of Sox1 [NTNU.Curated, TRRUST, DoRothEA confidence D; PMID 22378194]
Binding partners, no direction known: Ctnnb1 [CancerCellMap, HPRD, NetPath; PMID 15110721]; Eps8 [Cui2007, Wang]